Organism: Medicago truncatula
Source: MapMan bin assignment (PLAZA 5.0)

Genes assigned to this bin (3):
- Medtr2g078630
- Medtr7g098170
- Medtr2g018880

MapMan bin: DNA damage response > homologous recombination repair (HR) > BRCA1-BARD1 DNA-damage response heterodimer > component BRCA1/BARD1
Identifier: 14.3.1.1
Parent bin: DNA damage response > homologous recombination repair (HR) > BRCA1-BARD1 DNA-damage response heterodimer
